Organism: Oropetium thomaeum
Source: MapMan bin assignment (PLAZA 5.0)

Genes assigned to this bin (1):
- Ot_Chr2_g16187

MapMan bin: RNA processing > pre-mRNA splicing > U2-type-intron-specific major spliceosome > U4/U6 U5 small nuclear ribonucleoprotein particle (snRNP) > protein factor (USP39)
Identifier: 16.2.1.5.4
Parent bin: RNA processing > pre-mRNA splicing > U2-type-intron-specific major spliceosome > U4/U6 U5 small nuclear ribonucleoprotein particle (snRNP)
